Degradation of flavonoids - Arthrobacter polaris
KEGG pathway apoa00946
Organism: Arthrobacter polaris (Prokaryotes > Bacteria > Actinomycetota > Arthrobacter)
Projected from a reference pathway through KEGG orthologs, so not all of it need apply to this organism.
Only part of this genome's gene assignments is listed here.
Class: Metabolism > Biosynthesis of other secondary metabolites

Flavonoids are polyphenolic compounds with the C6-C3-C6 skeleton structure. Natural flavonoids, including their O-glycoside and C-glycoside forms, are synthesized as plant secondary metabolites and thus ubiquitously found in foods of plant origin. Because of the potential health benefits of dietary flavonoids, there has been much interest in characterizing the involvement of gut microbiome and identifying key metabolites and their interactions. For example, equol metabolized from soy products is known to have estrogenic activity.

Reactions:
  Daidzin => Daidzein. Daidzin + H2O <=> Daidzein + beta-D-Glucose (R13051, EC 3.2.1.21). Catalysed by beta-glucosidase: J0916_09710.
  Genistin => Genistein. Genistin + H2O <=> Genistein + beta-D-Glucose (R13052, EC 3.2.1.21). Catalysed by beta-glucosidase: J0916_09710.
  Isoquercitrin => Quercetin. Isoquercitrin + H2O <=> Quercetin + beta-D-Glucose (R13065, EC 3.2.1.21). Catalysed by beta-glucosidase: J0916_09710.
  Naringenin 7-O-beta-D-glucoside => Naringenin. Naringenin 7-O-beta-D-glucoside + H2O <=> Naringenin + beta-D-Glucose (R13081, EC 3.2.1.21). Catalysed by beta-glucosidase: J0916_09710.
